Pathway: Sulfur relay system - Polaromonas sp. JS666
KEGG pathway pol04122
Organism: Polaromonas sp. JS666 (Prokaryotes > Bacteria > Betaproteobacteria > Polaromonas)
Genes are placed on KEGG's reference pathway by orthology. The organism may not use every step.
Class: Genetic Information Processing > Folding, sorting and degradation

Ubiquitin and ubiquitin-like proteins (Ubls) are signalling messengers that control many cellular functions, such as cell proliferation, apoptosis, and DNA repair. It is suggested that Ub-protein modification evolved from prokaryotic sulfurtransfer systems. Molybdenum cofactor (Moco) and thiamin are sulfur-containing cofactors whose biosynthesis includes a key sulfur transfer step that uses unique sulfur carrier proteins, MoaD and ThiS. Ubiquitin, MoaD, and ThiS are all structurally related proteins whose C-termini are activated through adenylation by homologous E1-like enzymes. s2T biosynthesis may share similar chemistry with Moco and thiamin synthesis. In Saccharomyces cerevisiae, Urm1 and Uba4 function as part of a ubl protein conjugation system, though they have sequence homology to bacterial sulfur-transfer enzymes and the ability to function in sulfur transfer.

Interactions and regulation (reference wiring, genes placed by orthology):
Bpro_2178 [iscS] activates Bpro_1742 [TST]/Bpro_4850 [TST].
Bpro_2178 [iscS] activates Bpro_3724 [tusA].
Bpro_2194 [moaD]/Bpro_2284 [moaD] binds Bpro_0884 [moeB]/Bpro_5068 [moeZR].
Bpro_2194 [moaD]/Bpro_2284 [moaD] activates Bpro_2196 [MOCS2B].
Bpro_1376 [ynjE] is linked to Bpro_2178 [iscS] (relation type not given).
Bpro_2178 [iscS] activates Bpro_0884 [moeB]/Bpro_5068 [moeZR].

Genes:
Bpro_2178: cysteine desulfurase IscS [K04487; EC 2.8.1.7]
Bpro_1742: 3-mercaptopyruvate sulfurtransferase [K01011; EC 2.8.1.1, 2.8.1.2]
Bpro_4850: Rhodanese-like protein [K01011; EC 2.8.1.1, 2.8.1.2]
Bpro_3724: SirA-like protein [K04085; EC 2.8.1.-]
Bpro_4559: tRNA (5-methylaminomethyl-2-thiouridylate)-methyltransferase [K00566; EC 2.8.1.13]
Bpro_2196: molybdopterin synthase subunit MoaE [K03635; EC 2.8.1.12]
Bpro_2288: GTP cyclohydrolase subunit MoaA [K03639; EC 4.1.99.22]
Bpro_2194: molybdopterin synthase subunit MoaD [K03636]
Bpro_2284: molybdopterin synthase subunit MoaD [K03636]
Bpro_1376: Rhodanese-like protein [K21028; EC 2.8.1.11]
Bpro_0884: [sulfur carrier protein ThiS] adenylyltransferase [K21029; EC 2.7.7.80]
Bpro_5068: UBA/THIF-type NAD/FAD binding fold [K21147; EC 2.7.7.80, 2.7.7.-, 2.8.1.11, 2.8.1.-]
Bpro_4671: GTP cyclohydrolase subunit MoaC [K03637; EC 4.6.1.17]
Bpro_3289: molybdopterin adenylyltransferase [K03831; EC 2.7.7.75]
